# Vesicle trafficking > post-Golgi trafficking > clathrin coated vesicle (CCV) machinery > TPLATE cargo co-adaptor complex > component TML

Organism: Petunia axillaris
Source: MapMan bin assignment (PLAZA 5.0)

Genes assigned to this bin (1):
- Peaxi162Scf00231g00064

Identifier: 22.3.1.7.2
Parent bin: Vesicle trafficking > post-Golgi trafficking > clathrin coated vesicle (CCV) machinery > TPLATE cargo co-adaptor complex
